Regulon: Carubv10001432m.g targets
Species: Capsella rubella
Database: PlantRegMap
Method: promoter motif matches that lie in conserved elements or pass the FunTFBS conservation filter

Targets with a functional binding site (FunTFBS) (171):
Carubv10000016m.g, Carubv10000193m.g, Carubv10000236m.g, Carubv10000253m.g, Carubv10000336m.g, Carubv10000453m.g, Carubv10000846m.g, Carubv10000847m.g, Carubv10000983m.g, Carubv10001137m.g, Carubv10001198m.g, Carubv10001297m.g, Carubv10001321m.g, Carubv10001475m.g, Carubv10001598m.g, Carubv10001718m.g, Carubv10002336m.g, Carubv10002375m.g, Carubv10002965m.g, Carubv10003148m.g, Carubv10003254m.g, Carubv10003280m.g, Carubv10003509m.g, Carubv10004057m.g, Carubv10004092m.g,
Carubv10004643m.g, Carubv10005095m.g, Carubv10005235m.g, Carubv10005241m.g, Carubv10005272m.g, Carubv10005317m.g, Carubv10005362m.g, Carubv10005703m.g, Carubv10006422m.g, Carubv10006996m.g, Carubv10007046m.g, Carubv10007640m.g, Carubv10007675m.g, Carubv10007719m.g, Carubv10007775m.g, Carubv10008177m.g, Carubv10008307m.g, Carubv10008359m.g, Carubv10008381m.g, Carubv10008479m.g, Carubv10008585m.g, Carubv10008624m.g, Carubv10008638m.g, Carubv10008728m.g, Carubv10008738m.g,
Carubv10008763m.g, Carubv10008812m.g, Carubv10008850m.g, Carubv10008884m.g, Carubv10008948m.g, Carubv10008991m.g, Carubv10009292m.g, Carubv10009381m.g, Carubv10009414m.g, Carubv10009449m.g, Carubv10009704m.g, Carubv10009816m.g, Carubv10009903m.g, Carubv10009914m.g, Carubv10009987m.g, Carubv10010018m.g, Carubv10010052m.g, Carubv10010236m.g, Carubv10010286m.g, Carubv10010297m.g, Carubv10010322m.g, Carubv10010383m.g, Carubv10010472m.g, Carubv10010610m.g, Carubv10010647m.g,
Carubv10010975m.g, Carubv10011053m.g, Carubv10011102m.g, Carubv10011127m.g, Carubv10011139m.g, Carubv10011375m.g, Carubv10011596m.g, Carubv10011733m.g, Carubv10011849m.g, Carubv10011970m.g, Carubv10012311m.g, Carubv10012347m.g, Carubv10012617m.g, Carubv10012624m.g, Carubv10012900m.g, Carubv10013259m.g, Carubv10013261m.g, Carubv10013295m.g, Carubv10013340m.g, Carubv10013754m.g, Carubv10013771m.g, Carubv10013956m.g, Carubv10014026m.g, Carubv10014061m.g, Carubv10014066m.g,
Carubv10014211m.g, Carubv10014308m.g, Carubv10014365m.g, Carubv10014487m.g, Carubv10015078m.g, Carubv10015331m.g, Carubv10015363m.g, Carubv10015962m.g, Carubv10016013m.g, Carubv10016148m.g, Carubv10016226m.g, Carubv10016246m.g, Carubv10016581m.g, Carubv10016642m.g, Carubv10016655m.g, Carubv10016683m.g, Carubv10016720m.g, Carubv10016886m.g, Carubv10016932m.g, Carubv10016953m.g, Carubv10017052m.g, Carubv10017447m.g, Carubv10017597m.g, Carubv10017600m.g, Carubv10017616m.g,
Carubv10017656m.g, Carubv10017705m.g, Carubv10017729m.g, Carubv10018227m.g, Carubv10018364m.g, Carubv10018735m.g, Carubv10018970m.g, Carubv10018984m.g, Carubv10018991m.g, Carubv10020190m.g, Carubv10020524m.g, Carubv10020539m.g, Carubv10020582m.g, Carubv10020668m.g, Carubv10020844m.g, Carubv10021841m.g, Carubv10022482m.g, Carubv10022501m.g, Carubv10022633m.g, Carubv10022774m.g, Carubv10022831m.g, Carubv10023012m.g, Carubv10023197m.g, Carubv10023243m.g, Carubv10023273m.g,
Carubv10023869m.g, Carubv10023959m.g, Carubv10024034m.g, Carubv10024113m.g, Carubv10024140m.g, Carubv10024162m.g, Carubv10024817m.g, Carubv10025189m.g, Carubv10025521m.g, Carubv10025771m.g, Carubv10026334m.g, Carubv10026381m.g, Carubv10026403m.g, Carubv10026944m.g, Carubv10027049m.g, Carubv10027099m.g, Carubv10027646m.g, Carubv10027772m.g, Carubv10028001m.g, Carubv10028031m.g, Carubv10028529m.g

Targets with a motif in a conserved element (207):
Carubv10000054m.g, Carubv10000189m.g, Carubv10000355m.g, Carubv10000844m.g, Carubv10000915m.g, Carubv10001017m.g, Carubv10001111m.g, Carubv10001147m.g, Carubv10001211m.g, Carubv10001230m.g, Carubv10001355m.g, Carubv10001375m.g, Carubv10001397m.g, Carubv10001408m.g, Carubv10001469m.g, Carubv10001679m.g, Carubv10001684m.g, Carubv10001994m.g, Carubv10001996m.g, Carubv10002192m.g, Carubv10002249m.g, Carubv10002373m.g, Carubv10002403m.g, Carubv10002584m.g, Carubv10002843m.g,
Carubv10002945m.g, Carubv10003128m.g, Carubv10003322m.g, Carubv10003474m.g, Carubv10003651m.g, Carubv10003727m.g, Carubv10004105m.g, Carubv10005017m.g, Carubv10005058m.g, Carubv10005497m.g, Carubv10005631m.g, Carubv10005667m.g, Carubv10005838m.g, Carubv10006208m.g, Carubv10006414m.g, Carubv10006713m.g, Carubv10006934m.g, Carubv10007188m.g, Carubv10007391m.g, Carubv10007436m.g, Carubv10008627m.g, Carubv10008734m.g, Carubv10008861m.g, Carubv10009028m.g, Carubv10009282m.g,
Carubv10009321m.g, Carubv10009458m.g, Carubv10009543m.g, Carubv10009603m.g, Carubv10009737m.g, Carubv10009928m.g, Carubv10009998m.g, Carubv10010298m.g, Carubv10010474m.g, Carubv10010507m.g, Carubv10010519m.g, Carubv10010616m.g, Carubv10010689m.g, Carubv10010773m.g, Carubv10010834m.g, Carubv10010893m.g, Carubv10011099m.g, Carubv10011110m.g, Carubv10011394m.g, Carubv10011585m.g, Carubv10011620m.g, Carubv10011740m.g, Carubv10011907m.g, Carubv10011943m.g, Carubv10011968m.g,
Carubv10012335m.g, Carubv10012998m.g, Carubv10013035m.g, Carubv10013073m.g, Carubv10013242m.g, Carubv10013312m.g, Carubv10013645m.g, Carubv10013721m.g, Carubv10013776m.g, Carubv10013788m.g, Carubv10013853m.g, Carubv10013994m.g, Carubv10014042m.g, Carubv10014121m.g, Carubv10014136m.g, Carubv10014145m.g, Carubv10014236m.g, Carubv10014391m.g, Carubv10014499m.g, Carubv10014516m.g, Carubv10014581m.g, Carubv10014589m.g, Carubv10014664m.g, Carubv10014692m.g, Carubv10014749m.g,
Carubv10015513m.g, Carubv10015518m.g, Carubv10015848m.g, Carubv10016082m.g, Carubv10016315m.g, Carubv10016338m.g, Carubv10016414m.g, Carubv10016422m.g, Carubv10016654m.g, Carubv10016808m.g, Carubv10016980m.g, Carubv10017723m.g, Carubv10017732m.g, Carubv10017777m.g, Carubv10017781m.g, Carubv10017793m.g, Carubv10017902m.g, Carubv10017955m.g, Carubv10018157m.g, Carubv10018204m.g, Carubv10018255m.g, Carubv10018588m.g, Carubv10018606m.g, Carubv10018693m.g, Carubv10018719m.g,
Carubv10019099m.g, Carubv10019130m.g, Carubv10019533m.g, Carubv10019659m.g, Carubv10019781m.g, Carubv10019790m.g, Carubv10019915m.g, Carubv10019962m.g, Carubv10020097m.g, Carubv10020403m.g, Carubv10020464m.g, Carubv10020581m.g, Carubv10020658m.g, Carubv10020679m.g, Carubv10020687m.g, Carubv10020710m.g, Carubv10020807m.g, Carubv10020834m.g, Carubv10020963m.g, Carubv10021122m.g, Carubv10021371m.g, Carubv10021483m.g, Carubv10021591m.g, Carubv10021840m.g, Carubv10021883m.g,
Carubv10021981m.g, Carubv10022154m.g, Carubv10022225m.g, Carubv10022317m.g, Carubv10022427m.g, Carubv10022459m.g, Carubv10022499m.g, Carubv10022617m.g, Carubv10022663m.g, Carubv10022877m.g, Carubv10023020m.g, Carubv10023145m.g, Carubv10023177m.g, Carubv10023207m.g, Carubv10023215m.g, Carubv10023381m.g, Carubv10023557m.g, Carubv10023582m.g, Carubv10023769m.g, Carubv10023939m.g, Carubv10023974m.g, Carubv10024191m.g, Carubv10024503m.g, Carubv10024747m.g, Carubv10024876m.g,
Carubv10025139m.g, Carubv10025169m.g, Carubv10025229m.g, Carubv10025263m.g, Carubv10025749m.g, Carubv10026221m.g, Carubv10026265m.g, Carubv10026310m.g, Carubv10026364m.g, Carubv10026452m.g, Carubv10026515m.g, Carubv10026627m.g, Carubv10026822m.g, Carubv10026922m.g, Carubv10026953m.g, Carubv10027065m.g, Carubv10027096m.g, Carubv10027108m.g, Carubv10027125m.g, Carubv10027178m.g, Carubv10027328m.g, Carubv10027369m.g, Carubv10027652m.g, Carubv10027730m.g, Carubv10027811m.g,
Carubv10027824m.g, Carubv10027976m.g, Carubv10028172m.g, Carubv10028216m.g, Carubv10028253m.g, Carubv10028283m.g, Carubv10028496m.g
